Chorismate biosynthesis in Haloterrigena salina JCM 13891

Class: Metabolic intermediate biosynthesis. Proteins placed by automatic annotation (unreviewed entries).

Sub-pathway: chorismate from D-erythrose 4-phosphate and phosphoenolpyruvate
Step 3 of 7: 3-dehydroquinate dehydratase (EC 4.2.1.10). Genes: aroD (C477_19769, M0BYK5)
  3-dehydroquinate = 3-dehydroshikimate + H2O [RHEA:21096]
Step 4 of 7: shikimate dehydrogenase (NADP(+)) (EC 1.1.1.25). Genes: aroE (C477_21810, M0BQE8), aroE (C477_17390, M0BZG8)
  shikimate + NADP(+) = 3-dehydroshikimate + NADPH + H(+) [RHEA:17737]
Step 5 of 7: shikimate kinase (EC 2.7.1.71). Genes: aroK (C477_16285, M0C2E1)
  shikimate + ATP = 3-phosphoshikimate + ADP + H(+) [RHEA:13121]
Step 7 of 7: chorismate synthase (EC 4.2.3.5). Genes: aroC (C477_22205, M0BQL2)
  5-O-(1-carboxyvinyl)-3-phosphoshikimate = chorismate + phosphate [RHEA:21020]
